Fatty acid biosynthesis in Aquimarina algicola

Class: Lipid metabolism. Proteins placed by automatic annotation (unreviewed entries).

Member: beta-ketoacyl-[acyl-carrier-protein] synthase III (EC 2.3.1.180). Genes: fabH (FHK87_15555, A0A504JEZ9), fabH (FHK87_09035, A0A504JM20)
  malonyl-[ACP] + acetyl-CoA + H(+) = 3-oxobutanoyl-[ACP] + CO2 + CoA [RHEA:12080]
Member: 3-oxoacyl-[acyl-carrier-protein] reductase (EC 1.1.1.100). Genes: fabG (FHK87_00805, A0A504JKB1)
  a (3R)-hydroxyacyl-[ACP] + NADP(+) = a 3-oxoacyl-[ACP] + NADPH + H(+) [RHEA:17397]
Member: beta-ketoacyl-[acyl-carrier-protein] synthase I (EC 2.3.1.41); beta-ketoacyl-[acyl-carrier-protein] synthase II (EC 2.3.1.179). Genes: fabF (FHK87_03960, A0A504JE94), fabF (FHK87_09245, A0A504JM50)
  a fatty acyl-[ACP] + malonyl-[ACP] + H(+) = a 3-oxoacyl-[ACP] + holo-[ACP] + CO2 [RHEA:22836]
  (9Z)-hexadecenoyl-[ACP] + malonyl-[ACP] + H(+) = 3-oxo-(11Z)-octadecenoyl-[ACP] + holo-[ACP] + CO2 [RHEA:55040]
Other members. Genes: accB (FHK87_09040, A0A504JG90), acpP (FHK87_09250, A0A504JGC5), acpP (FHK87_01140, A0A504JM73)
